EMBL GEMs Marinobacter daqiaonensis CGMCC 1 9167: Glycine and Serine Metabolism
Organism: Marinobacter daqiaonensis CGMCC 1 9167
8 reactions and 9 genes.
The model file names no subsystems; reactions are grouped by the subsystem or pathway that their identifiers have in BiGG, VMH, KEGG or MetaCyc, so a group may be only a fragment of its pathway.

- NADP+ + D-Serine ⇌ 2-Aminomalonate semialdehyde + H+ + NADPH in the cytosol. D-serine dehydrogenase, encoded by WP_092012529.1.
- NADP+ + L-Serine ⇌ 2-Aminomalonate semialdehyde + H+ + NADPH in the cytosol. L-serine dehydrogenase (EC 1.1.1.276), encoded by WP_092011214.1 or WP_092012529.1.
- 3-Phospho-D-glycerate + NAD+ → 3-Phosphohydroxypyruvate + H+ + NADH in the cytosol. Phosphoglycerate dehydrogenase (EC 1.1.1.95), encoded by WP_092009712.1.
- 3-Phosphohydroxypyruvate + L-Glutamate → 2-Oxoglutarate + O-Phospho-L-serine in the cytosol. Phosphoserine transaminase (EC 2.6.1.52), encoded by WP_092008362.1.
- H2O + O-Phospho-L-serine → Phosphate + L-Serine in the cytosol. Phosphoserine phosphatase (L-serine) (EC 3.1.3.3), encoded by WP_092009677.1 or WP_092011490.1 or WP_092016328.1.
- L-Serine + 5,6,7,8-Tetrahydrofolate ⇌ Glycine + H2O + 5,10-Methylenetetrahydrofolate in the cytosol. Glycine hydroxymethyltransferase, reversible (EC 2.1.2.1), encoded by WP_092016405.1.
- Acetyl-CoA + Glycine ⇌ L-2-Amino-3-oxobutanoate + CoA in the cytosol. Glycine C-acetyltransferase (EC 2.3.1.37), no gene assigned.
- L-Serine → Ammonium + Pyruvate in the cytosol. L-serine deaminase (EC 4.3.1.19), encoded by WP_092014424.1.

Genes: WP_092012529.1, WP_092016405.1, WP_092011214.1, WP_092009712.1, WP_092008362.1, WP_092009677.1, WP_092011490.1, WP_092016328.1, WP_092014424.1